Reactions with no subsystem in Zygosaccharomyces rouxii (part 1 of 10)
Subsystem of Zygosaccharomyces_rouxii (Yeast-Species-GEMs, models), a genome-scale metabolic model of Zygosaccharomyces rouxii. It holds 1787 reactions and 391 genes.

- UDP-D-glucose [cytoplasm] => (1->6)-beta-D-glucan [cell envelope] + H+ [cytoplasm] + UDP [cytoplasm]. 1,6-beta-glucan synthase, encoded by ZYRO0C12980g or KRE6.
- 0.748515 (1->3)-beta-D-glucan [cell envelope] + 0.250092 (1->6)-beta-D-glucan [cell envelope] + 0.361415 glycogen [cytoplasm] + 0.71094 mannan [cytoplasm] + 0.138276 trehalose [cytoplasm] => carbohydrate [cytoplasm]. carbohydrate pseudoreaction, no gene assigned.
- 55.3 ATP + 55.3 H2O + lipid + protein + carbohydrate + RNA + DNA + cofactor + ion => 55.3 ADP + biomass + 55.3 H+ + 55.3 phosphate in the cytoplasm. biomass pseudoreaction, no gene assigned.
- 3-hexaprenyl-4-hydroxybenzoic acid + 0.5 oxygen => 3-hexaprenyl-4,5-dihydroxybenzoic acid in the cytoplasm. 3-hexaprenyl-4,5-dihydroxybenzoate hydroxylase, encoded by YAH1 or ARH1.
- 3-hexaprenyl-4,5-dihydroxybenzoic acid [cytoplasm] <=> 3-hexaprenyl-4,5-dihydroxybenzoic acid [mitochondrion]. 3-hexaprenyl-4,5-dihydroxybenzoate transport, no gene assigned.
- 3-hexaprenyl-4-hydroxy-5-methoxybenzoic acid + H+ => 2-hexaprenyl-6-methoxyphenol + CO2 in the mitochondrion. 3-hexaprenyl-4-hydroxy-5-methoxybenzoate decarboxylase, encoded by PAD1 and FDC1.
- 4-amino-4-deoxychorismate => 4-aminobenzoate + H+ + pyruvate in the cytoplasm. 4-aminobenzoate synthase (EC 4.1.3.38), encoded by ABZ2.
- 4-aminobenzoate [cytoplasm] <=> 4-aminobenzoate [extracellular]. 4-aminobenzoate transport, no gene assigned.
- 4-aminobenzoate [cytoplasm] <=> 4-aminobenzoate [mitochondrion]. 4-aminobenzoate transport, no gene assigned.
- (R)-lactate [cytoplasm] + pyruvate [mitochondrion] <=> (R)-lactate [mitochondrion] + pyruvate [cytoplasm]. D-lactate/pyruvate antiport, no gene assigned.
- H+ [cytoplasm] + pyruvate [cytoplasm] => H+ [mitochondrion] + pyruvate [mitochondrion]. pyruvate transport, encoded by (MPC1 and ZYRO0F13530g) or (MPC1 and MPC2).
- 4-hydroxy-4-methyl-2-oxoglutarate <=> 2 pyruvate in the cytoplasm. 4-hydroxy-4-methyl-2-oxoglutarate pyruvate-lyase (pyruvate-forming) (EC 4.1.3.17, 4.1.1.3), encoded by ZYRO0G04026g. NOTES: added after new annotation (PR #142)
- 2-oxoglutarate + L-alanine <=> L-glutamate + pyruvate in the cytoplasm. L-Alanine:2-oxoglutarate aminotransferase (EC 2.6.1.2), encoded by ALT2. NOTES: added after new annotation (PR #142)
- 4-methylthio-2-oxobutanoate + L-glutamate => 2-oxoglutarate + L-methionine in the cytoplasm. 2-keto-4-methylthiobutyrate transamination, encoded by BAT1 or BAT2 or ARO8 or ARO9.
- 2-oxoglutarate + oxygen + taurine => aminoacetaldehyde + CO2 + H+ + succinate + sulphite in the cytoplasm. taurine dioxygenase (EC 1.14.11.-), encoded by JLP1.
- FADH2 + fumarate <=> FAD + succinate in the cytoplasm. soluble fumarate reductase (EC 1.3.1.6), encoded by FRD1.
- FMNH2 + fumarate <=> FMN + succinate in the cytoplasm. fumarate reductase (FMN) (EC 1.3.1.6), encoded by FRD1.
- FMN + H2O <=> phosphate + riboflavin in the cytoplasm. riboflavin-5-phosphate phosphohydrolase (EC 3.1.3.2), encoded by DIA3. NOTES: added after new annotation (PR #142)
- riboflavin [cytoplasm] => riboflavin [mitochondrion]. riboflavin transport, no gene assigned.
- 0.00019 CoA + 0.00099 riboflavin => cofactor in the cytoplasm. cofactor pseudoreaction, no gene assigned. NOTES:added for BiomassUpdate (PR #174)
- FMNH2 + oxygen + Ethylnitronate <=> acetaldehyde + FMN + 2 H+ + H2O + Nitrite in the cytoplasm. ethylnitronate:oxygen 2-oxidoreductase (nitrite-forming) (EC 1.13.12.16), encoded by ZYRO0G15466g. NOTES: added after new annotation (PR #142)
- acetaldehyde [mitochondrion] <=> acetaldehyde [cytoplasm]. acetaldehyde transport, no gene assigned.
- acetaldehyde [extracellular] <=> acetaldehyde [cytoplasm]. acetaldehyde transport, no gene assigned.
- 2-deoxy-D-ribose 5-phosphate <=> acetaldehyde + glyceraldehyde 3-phosphate in the cytoplasm. 2-deoxy-D-ribose-5-phosphate acetaldehyde-lyase (D-glyceraldehyde-3-phosphate-forming) (EC 4.1.2.4), no gene assigned.
- glyceraldehyde 3-phosphate + L-glutamine + aldehydo-D-ribose 5-phosphate <=> H+ + 3 H2O + L-glutamate + phosphate + pyridoxal 5'-phosphate in the cytoplasm. D-ribose 5-phosphate,D-glyceraldehyde 3-phosphate pyridoxal 5-phosphate-lyase (glutamine-hydrolyzing) (EC 4.3.3.6, 3.5.1.2), encoded by SNO3 or SNO2. NOTES: added after new annotation (PR #142)
- L-aspartate [mitochondrion] + L-glutamate [cytoplasm] => L-aspartate [cytoplasm] + L-glutamate [mitochondrion]. aspartate-glutamate transporter, encoded by AGC1.
- H+ [extracellular] + L-aspartate [extracellular] <=> H+ [cytoplasm] + L-aspartate [cytoplasm]. L-aspartate transport, encoded by ZYRO0A00308g or GAP1 or ZYRO0D17908g.
- L-aspartate [cytoplasm] + L-glutamate [peroxisome] <=> L-aspartate [peroxisome] + L-glutamate [cytoplasm]. aspartate-glutamate transporter, no gene assigned.
- L-glutamate [cytoplasm] => L-glutamate [mitochondrion]. L-glutamate transport, encoded by AGC1.
- L-glutamate + N(2)-acetyl-L-ornithine => N-acetyl-L-glutamate + ornithine in the mitochondrion. ornithine transacetylase (EC 2.3.1.1, 2.3.1.35), encoded by ZYRO0E01210g. NOTES: added after Gapfilling;
- N-acetyl-L-glutamate [cytoplasm] <=> N-acetyl-L-glutamate [mitochondrion]. N-acetyl-L-glutamate transport, no gene assigned. NOTES: added after the Biolog update (PR #149); N-acetyl-L-glutamate_N Source
- H+ [cytoplasm] + ornithine [mitochondrion] => H+ [mitochondrion] + ornithine [cytoplasm]. ornithine transport, encoded by ORT1.
- H+ [extracellular] + ornithine [extracellular] <=> H+ [cytoplasm] + ornithine [cytoplasm]. orntithine transport, encoded by CAN1 or GAP1.
- H+ [extracellular] + L-glutamate [extracellular] <=> H+ [cytoplasm] + L-glutamate [cytoplasm]. L-glutamate transport, encoded by AGP1 or ZYRO0A00308g or GAP1 or ZYRO0D17908g.
- L-glutamate [cytoplasm] <=> L-glutamate [nucleus]. L-glutamate transport, no gene assigned.
- D-ribulose 5-phosphate + glyceraldehyde 3-phosphate + L-glutamine <=> H+ + 3 H2O + L-glutamate + phosphate + pyridoxal 5'-phosphate in the cytoplasm. D-ribulose 5-phosphate,D-glyceraldehyde 3-phosphate pyridoxal 5-phosphate-lyase (EC 4.3.3.6, 3.5.1.2), encoded by SNZ3 or SNZ2. NOTES: added after new annotation (PR #142)
- 2-oxobutanoate + L-glutamate <=> 2-oxoglutarate + 2-aminobutanoate in the cytoplasm. 2-aminobutanoate:2-oxoglutarate aminotransferase (EC 2.6.1.42), no gene assigned. NOTES: added after the Biolog update (PR #149); bigg:RE2034C;2-aminobutanoate_N Source
- 2-oxoadipic acid [mitochondrion] + 2-oxoglutarate [cytoplasm] <=> 2-oxoadipic acid [cytoplasm] + 2-oxoglutarate [mitochondrion]. 2-oxoadipate and 2-oxoglutarate transport, encoded by ODC2 or ODC1.
- 2-oxoglutarate [cytoplasm] + citrate [mitochondrion] <=> 2-oxoglutarate [mitochondrion] + citrate [cytoplasm]. AKG transporter, mitochonrial, encoded by YHM2.
- (S)-malate [cytoplasm] + 2-oxoglutarate [mitochondrion] => (S)-malate [mitochondrion] + 2-oxoglutarate [cytoplasm]. oxoglutarate/malate exchange, encoded by ODC2 or ODC1.
- (S)-malate [mitochondrion] + citrate [cytoplasm] <=> (S)-malate [cytoplasm] + citrate [mitochondrion]. citrate transport, encoded by CTP1.
- (S)-malate [cytoplasm] + phosphate [mitochondrion] => (S)-malate [mitochondrion] + phosphate [cytoplasm]. malate transport, encoded by DIC1.
- (S)-malate [extracellular] + 2-oxoglutarate [cytoplasm] <=> (S)-malate [cytoplasm] + 2-oxoglutarate [extracellular]. alpha-ketoglutarate/malate transporter, no gene assigned.
- (S)-malate [cytoplasm] + citrate [peroxisome] <=> (S)-malate [peroxisome] + citrate [cytoplasm]. citrate/malate antiport, no gene assigned.
- (S)-malate [peroxisome] + oxaloacetate [cytoplasm] <=> (S)-malate [cytoplasm] + oxaloacetate [peroxisome]. malate/oxaloacetate shuttle, no gene assigned.
- (S)-malate [extracellular] <=> (S)-malate [cytoplasm]. L-malate transport, no gene assigned.
- citrate [cytoplasm] + phosphoenolpyruvate [mitochondrion] <=> citrate [mitochondrion] + phosphoenolpyruvate [cytoplasm]. citrate transport, encoded by CTP1.
- citrate [cytoplasm] + isocitrate [mitochondrion] <=> citrate [mitochondrion] + isocitrate [cytoplasm]. citrate transport, encoded by CTP1.
- citrate <=> isocitrate in the mitochondrion. citrate hydroxymutase (EC 4.2.1.-), encoded by ACO2. NOTES: added after new annotation (PR #142)
- citrate [cytoplasm] + isocitrate [peroxisome] <=> citrate [peroxisome] + isocitrate [cytoplasm]. citrate/isocitrate antiport, no gene assigned.
- H+ [extracellular] + phosphoenolpyruvate [extracellular] <=> H+ [cytoplasm] + phosphoenolpyruvate [cytoplasm]. Phosphoenolpyruvate transport in via proton symport, no gene assigned. NOTES: added after the Biolog update (PR #149); seed:rxn05630;phosphoenolpyruvate_P Source
- citrate [extracellular] <=> citrate [cytoplasm]. citrate transport, no gene assigned.
- 2-oxoglutarate [extracellular] <=> 2-oxoglutarate [cytoplasm]. 2-oxoglutarate transport, no gene assigned.
- 2-oxoglutarate [cytoplasm] <=> 2-oxoglutarate [nucleus]. 2-oxoglutarate transport, no gene assigned.
- 2-oxoglutarate [cytoplasm] <=> 2-oxoglutarate [peroxisome]. AKG transporter, peroxisome, no gene assigned.
- H2O + N-(4-oxoglutarate)-L-cysteinylglycine <=> 2-oxoglutarate + L-cysteinylglycine in the cytoplasm. Deaminated glutathione amidase (dGSH amidase) (EC 3.5.1.-) (Nitrilase homolog 1), encoded by NIT2. NOTES: added after new annotation (PR #142)
- H2O + 2-Oxoglutaramate <=> 2-oxoglutarate + ammonium in the cytoplasm. Monoamide of a dicarboxylic acid amidohydrolase (EC 3.5.1.3), encoded by NIT3. NOTES: added after new annotation (PR #142)
- NAD + 2-hydroxyglutarate <=> 2-oxoglutarate + H+ + NADH in the cytoplasm. phosphoglycerate dehydrogenase (EC 1.1.1.95), no gene assigned. NOTES: metabolites observed in metabolomics data (PR #156)
- 2-oxoglutarate + beta-alanine <=> L-glutamate + 3-oxopropanoate in the cytoplasm. beta-alanine:2-oxoglutarate aminotransferase (EC 2.6.1.19, 2.6.1.55), no gene assigned. NOTES: metabolites observed in metabolomics data (PR #156)
- CoA + NAD + 3-oxopropanoate => acetyl-CoA + CO2 + NADH in the cytoplasm. 3-Oxopropanoate:NAD+ oxidoreductase (decarboxylating, CoA-acetylating) (EC 1.2.1.-, 1.2.1.18, 1.2.1.27), no gene assigned. NOTES: metabolites observed in metabolomics data (PR #156)
- 2-methylbutanol + acetyl-CoA => 2-methylbutyl acetate + CoA in the cytoplasm. alcohol acetyltransferase (2-methylbutanol) (EC 2.3.1.84), encoded by ATF1.
- 2-methylbutyl acetate [cytoplasm] => 2-methylbutyl acetate [extracellular]. 2-methylbutyl transport, no gene assigned.
- acetyl-CoA + ethanol => CoA + ethyl acetate in the cytoplasm. alcohol acetyltransferase (ethanol) (EC 2.3.1.84), encoded by ATF1.
- ethyl acetate [cytoplasm] => ethyl acetate [extracellular]. acetic ester transport, no gene assigned.
- acetyl-CoA + isoamylol => CoA + isoamyl acetate in the cytoplasm. alcohol acetyltransferase (isoamyl alcohol) (EC 2.3.1.84), encoded by ATF1.
- isoamyl acetate [cytoplasm] => isoamyl acetate [extracellular]. isoamyl acetate transport, no gene assigned.
- acetyl-CoA + isobutanol => CoA + isobutyl acetate in the cytoplasm. alcohol acetyltransferase (isobutyl alcohol) (EC 2.3.1.84), encoded by ATF1.
- isobutyl acetate [cytoplasm] => isobutyl acetate [extracellular]. isobutyl acetate transport, no gene assigned.
- 2-phenylethanol + acetyl-CoA => CoA + phenethyl acetate in the cytoplasm. alcohol acetyltransferase (phenylethanol alcohol) (EC 2.3.1.84), encoded by ATF1.
- phenethyl acetate [cytoplasm] => phenethyl acetate [extracellular]. phenethyl acetate transport, no gene assigned.
- acetyl-CoA + L-serine => CoA + O-acetyl-L-serine in the cytoplasm. serine O-acetyltransferase, encoded by (NAT1 and NAT2 and ARD1) or (NAT1 and NAT2).
- O-acetyl-L-serine [cytoplasm] <=> O-acetyl-L-serine [mitochondrion]. O-acetyl-L-serine transport, no gene assigned. NOTES: added after Gapfilling (PR #185); MNXR95416
- O-acetyl-L-serine + hydrogen sulfide <=> acetate + L-cysteine in the mitochondrion. O3-acetyl-L-serine:hydrogen-sulfide 2-amino-2-carboxyethyltransferase; O3-acetyl-L-serine acetate-lyase (adding hydrogen sulfide) (EC 2.5.1.47), encoded by MCY1. NOTES: added after new annotation (PR #142)
- (sulfur carrier)-H + L-cysteine <=> L-alanine + (sulfur carrier)-SH in the mitochondrion. L-cysteine:sulfur-acceptor sulfurtransferase (EC 2.8.1.7), encoded by NFS1. NOTES: added after new annotation (PR #142)
- L-alanine [mitochondrion] => L-alanine [cytoplasm]. L-alanine transport, no gene assigned.
- L-alanine + pimeloyl-CoA => 8-amino-7-oxononanoate + CO2 + CoA + 4 H+ in the cytoplasm. 8-amino-7-oxononanoate synthase, encoded by YAR069W-A or YHR214W-F.
- H+ [extracellular] + L-alanine [extracellular] <=> H+ [cytoplasm] + L-alanine [cytoplasm]. L-alanine transport, encoded by BAP2 or AGP1 or BAP3 or GAP1 or TAT2 or PUT4 or ZYRO0D17908g.
- H+ [cytoplasm] + L-alanine [cytoplasm] <=> H+ [vacuole] + L-alanine [vacuole]. L-alanine transport in via proton symport, no gene assigned. NOTES: added after the Biolog update (PR #149); rhea:29443;L-alanine_N Source
- H2O + Met-Ala <=> L-methionine + L-alanine in the vacuole. Methionine aminopeptidase 2 (MAP 2) (MetAP 2) (EC 3.4.11.18) (Peptidase M), encoded by ZYRO0B04092g or MAP1. NOTES: added after new annotation (PR #142)
- L-methionine [cytoplasm] <=> L-methionine [vacuole]. L-methionine transport, vacuoluar, no gene assigned. NOTES: added after the Biolog update (PR #149); L-methionine_N Source
- H2O + Ala-Gly <=> L-alanine + L-glycine in the vacuole. Vacuolar aminopeptidase 1 (EC 3.4.11.22) (Aminopeptidase yscI) (Leucine aminopeptidase IV) (LAPIV) (Lysosomal aminopeptidase III) (Polypeptidase) (Vacuolar aminopeptidase I), encoded by APE1. NOTES: added after new annotation (PR #142)
- H2O + Ala-Leu <=> L-leucine + L-alanine in the vacuole. Vacuolar aminopeptidase 1 (EC 3.4.11.22) (Aminopeptidase yscI) (Leucine aminopeptidase IV) (LAPIV) (Lysosomal aminopeptidase III) (Polypeptidase) (Vacuolar aminopeptidase I), encoded by APE1. NOTES: added after new annotation (PR #142)
- H+ [cytoplasm] + L-glycine [cytoplasm] <=> H+ [vacuole] + L-glycine [vacuole]. Glycine transport (vacuole), no gene assigned. NOTES: added after the Biolog update (PR #149); rhea:28899;L-glycine_N Source
- gamma-aminobutyrate + pyruvate <=> L-alanine + succinic semialdehyde in the cytoplasm. 4-aminobutanoate:pyruvate aminotransferase (EC 2.6.1.96), encoded by ZYRO0C18480g.
- acetyl-CoA [cytoplasm] <=> acetyl-CoA [nucleus]. acetyl-CoA transport, no gene assigned.
- acetyl-CoA + spermine => CoA + H+ + N(1)-acetylspermine in the cytoplasm. diamine transaminase, encoded by PAA1.
- acetyl-CoA + spermidine => CoA + H+ + N(1)-acetylspermidine in the cytoplasm. spermidine acetyltransferase, no gene assigned.
- acetyl-CoA + [protein]-L-lysine <=> CoA + H+ + [protein]-N(6)-acetyl-L-lysine in the cytoplasm. D-amino-acid N-acetyltransferase HPA3 (DNT) (EC 2.3.1.36) (EC 2.3.1.48) (Histone and other protein acetyltransferase 3), encoded by HPA3. NOTES: added after new annotation (PR #142)
- CoA + H+ + N-acetyl-L-cysteine <=> acetyl-CoA + L-cysteine in the cytoplasm. Amino-Acid N-Acetyltransferase, no gene assigned. NOTES: added after the Biolog update (PR #149); bigg:RE2223M;N-acetyl-L-cysteine_S Source
- H+ [extracellular] + L-cysteine [extracellular] <=> H+ [cytoplasm] + L-cysteine [cytoplasm]. L-cystine transport, encoded by BAP2 or TAT1 or AGP1 or BAP3 or GNP1 or GAP1 or TAT2.
- H+ + L-cysteine + L-glycine + O-acetyl-L-homoserine + ribose-5-phosphate => 4-methyl-5-(2-phosphonooxyethyl)thiazole + acetate + ammonium + CO2 + gamma-aminobutyrate + 3 H2O + pyruvate in the cytoplasm. thiazole phosphate synthesis (ribose 5-phosphate), no gene assigned.
- acetate [cytoplasm] <=> acetate [extracellular]. acetate transport, encoded by ADY2.
- acetate [cytoplasm] <=> acetate [nucleus]. acetate transport, no gene assigned.
- H2O + N(alpha)-acetyl-L-methionine <=> acetate + L-methionine in the cytoplasm. N-Acyl-Aliphatic-L-Amino Acid Amidohydrolase (EC 3.5.1.14), no gene assigned. NOTES: added after the Biolog update (PR #149); bigg:RE2640C;N(alpha)-acetyl-L-methionine_S Source
- acetate + H+ + Hydroquinone => H2O + 4-hydroxyphenyl acetate in the cytoplasm. Carboxylic ester hydrolases (EC 3.1.1.-, 3.1.1.2), no gene assigned. NOTES: metabolites observed in metabolomics data (PR #156)
- acetate [cytoplasm] <=> acetate [endoplasmic reticulum]. acetate transport, no gene assigned. NOTES: added after Gapfilling (PR #185); MNXR95431
- H+ [extracellular] + L-methionine [extracellular] <=> H+ [cytoplasm] + L-methionine [cytoplasm]. L-methionine transport, encoded by BAP2 or AGP1 or BAP3 or GNP1 or MUP1 or MUP3 or GAP1.
- H2O + L-methionine + TRX1 disulphide <=> TRX1 + L-methionine (S)-S-oxide in the cytoplasm. L-methionine:thioredoxin-disulfide S-oxidoreductase (EC 1.8.4.11), encoded by MXR1. NOTES: added after new annotation (PR #142)
- hydrogen peroxide + TRX1 => 2 H2O + TRX1 disulphide in the cytoplasm. hydrogen peroxide reductase (thioredoxin) (EC 1.11.1.15), encoded by (TSA2 and ZYRO0F01650g) or (TSA2 and TRX1).
- TRX1 disulphide [cytoplasm] <=> TRX1 disulphide [peroxisome]. oxidized thioredoxin transport, no gene assigned.
- H2O + L-methionine + TRX1 disulphide <=> TRX1 + L-Methionine S-oxide in the cytoplasm. L-methionine:oxidized-thioredoxin S-oxidoreductase (EC 1.8.4.14), encoded by ZYRO0C14476g. NOTES: added after new annotation (PR #142)
- ATP + TRX1 => dATP + H2O + TRX1 disulphide in the cytoplasm. ribonucleoside-triphosphate reductase (ATP), encoded by ZYRO0F01650g.
- dATP + H+ + H2O => ammonium + dITP in the cytoplasm. dATP deamination, no gene assigned.
- dATP + H2O => dADP + H+ + phosphate in the cytoplasm. Endopolyphosphatase (EC 3.6.1.10) (Deoxyadenosine triphosphate phosphohydrolase) (dATP phosphohydrolase) (EC 3.6.1.-) (Exopolyphosphatase) (EC 3.6.1.11) (Phosphate metabolism protein 5), encoded by PPN1. NOTES: added after new annotation (PR #142)
- dADP [cytoplasm] <=> dADP [nucleus]. dADP transport, no gene assigned.
- dADP + H+ + H2O => ammonium + dIDP in the cytoplasm. dADP deamination, no gene assigned.
- ATP + dAMP <=> ADP + dADP in the cytoplasm. deoxyadenylate kinase, encoded by FAP7.
- TRX1 disulphide [cytoplasm] <=> TRX1 disulphide [nucleus]. TRX1 disulphide transport, no gene assigned. NOTES: added after Gapfilling (PR #185); MNXR104921
- CTP + TRX1 => dCTP + H2O + TRX1 disulphide in the cytoplasm. ribonucleoside-triphosphate reductase (CTP), encoded by ZYRO0F01650g.
- GTP + TRX1 => dGTP + H2O + TRX1 disulphide in the cytoplasm. ribonucleoside-triphosphate reductase (GTP), encoded by ZYRO0F01650g.
- dGTP + H2O => dGDP + H+ + phosphate in the cytoplasm. nucleoside-triphosphatase (dGTP), no gene assigned.
- dGDP [cytoplasm] <=> dGDP [nucleus]. dGDP transport, no gene assigned.
- dGDP + H2O => dGMP + H+ + phosphate in the cytoplasm. nucleoside-diphosphatase (dGDP), no gene assigned.
- dGMP + H2O => 2'-deoxyguanosine + phosphate in the cytoplasm. 5'-nucleotidase (dGMP), no gene assigned.
- 0.0036 dAMP + 0.0024 dCMP + 0.0024 dGMP + 0.0036 dTMP => DNA in the cytoplasm. DNA pseudoreaction, no gene assigned.
- UTP + TRX1 => dUTP + H2O + TRX1 disulphide in the cytoplasm. ribonucleoside-triphosphate reductase (UTP), encoded by ZYRO0F01650g.
- TRX1 [cytoplasm] <=> TRX1 [peroxisome]. reduced thioredoxin transport, no gene assigned.
- L-Methionine S-oxide [extracellular] <=> L-Methionine S-oxide [cytoplasm]. L-methionine S-oxide transport via diffusion (extracellular), no gene assigned. NOTES: added after the Biolog update (PR #149); seed:rxn08915;L-Methionine S-oxide_S Source
- gamma-aminobutyrate [cytoplasm] <=> gamma-aminobutyrate [mitochondrion]. 4-aminobutyrate transport, no gene assigned.
- D-Serine <=> ammonium + pyruvate in the cytoplasm. D-serine ammonia-lyase (EC 4.3.1.18), encoded by DSD1. NOTES: added after new annotation (PR #142)
- H+ + 2 pyruvate => CO2 + (2S)-2-acetolactate in the cytoplasm. pyruvate:pyruvate acetaldehydetransferase (decarboxylating); (S)-2-acetolactate pyruvate-lyase (carboxylating) (EC 2.2.1.6), no gene assigned. NOTES: metabolites observed in metabolomics data (PR #156)
- NADP(+) + (R)-2,3-dihydroxy-3-methylbutanoate <=> H+ + NADPH + (2S)-2-acetolactate in the cytoplasm. (R)-2,3-dihydroxy-3-methylbutanoate:NADP+ oxidoreductase (isomerizing) (EC 1.1.1.383, 1.1.1.86), no gene assigned. NOTES: metabolites observed in metabolomics data (PR #156)
- D-xylulose 5-phosphate + H+ + L-cysteine + L-glycine + O-acetyl-L-homoserine => 4-methyl-5-(2-phosphonooxyethyl)thiazole + acetate + ammonium + CO2 + gamma-aminobutyrate + 3 H2O + pyruvate in the cytoplasm. thiazole phosphate synthesis (xylulose 5-phosphate), no gene assigned.
- H2O + L-cysteinylglycine <=> L-cysteine + L-glycine in the cytoplasm. L-cysteinylglycine dipeptidase (EC 3.4.13.-), encoded by DUG1. NOTES: added after new annotation (PR #142)
- H+ [extracellular] + L-glycine [extracellular] <=> H+ [cytoplasm] + L-glycine [cytoplasm]. glycine transport, encoded by AGP1 or GAP1 or TAT2 or PUT4 or ZYRO0D17908g.
- L-glycine [cytoplasm] <=> L-glycine [mitochondrion]. glycine transport, encoded by YMC1.
- H2O + R-S-Cysteinylglycine <=> L-glycine + S-Substituted L-cysteine in the cytoplasm. Cys-Gly metallodipeptidase DUG1 (EC 3.4.13.-) (Deficient in utilization of glutathione protein 1) (GSH degradosomal complex subunit DUG1), encoded by DUG1. NOTES: added after new annotation (PR #142)
- L-glycine + NAD + Sulfur donor <=> 3 H2O + nicotinamide + ADP-5-ethyl-4-methylthiazole-2-carboxylate in the cytoplasm. Thiamine thiazole synthase (Thiazole biosynthetic enzyme), encoded by THI4. NOTES: added after new annotation (PR #142)
- nicotinamide + S-adenosyl-L-methionine => 1-methylnicotinamide + S-adenosyl-L-homocysteine in the cytoplasm. nicotinamide N-methyltransferase (EC 2.1.1.-), encoded by NNT1.
- S-adenosyl-L-homocysteine [cytoplasm] <=> S-adenosyl-L-homocysteine [mitochondrion]. S-adenosyl-L-homocysteine transport, no gene assigned.
- S-adenosyl-L-homocysteine [cytoplasm] <=> S-adenosyl-L-homocysteine [endoplasmic reticulum membrane]. S-adenosyl-L-homocysteine transport, cytoplasm-ER membrane, no gene assigned.
- S-adenosyl-L-methionine + [cytochrome c]-L-lysine <=> H+ + S-adenosyl-L-homocysteine + [cytochrome c]-N6-methyl-L-lysine in the cytoplasm. Cytochrome c lysine N-methyltransferase 1 (EC 2.1.1.59), encoded by CTM1. NOTES: added after new annotation (PR #142)
- S-adenosyl-L-methionine + Protein C-terminal S-farnesyl-L-cysteine <=> S-adenosyl-L-homocysteine + Protein C-terminal S-farnesyl-L-cysteine methyl ester in the cytoplasm. S-Adenosyl-L-methionine:protein-C-terminal-S-farnesyl-L-cysteine O-methyltransferase (EC 2.1.1.100), encoded by STE14. NOTES: added after new annotation (PR #142)
- S-adenosyl-L-methionine + carnosine <=> H+ + S-adenosyl-L-homocysteine + anserine in the cytoplasm. S-adenosyl-L-methionine:carnosine N-methyltransferase (EC 2.1.1.22), encoded by ZYRO0C15532g. NOTES: added after new annotation (PR #142)
- nicotinamide [cytoplasm] <=> nicotinamide [nucleus]. nicotinamide diffusion, no gene assigned.
- H2O + L-glycine + oxygen => ammonium + glyoxylate + hydrogen peroxide in the cytoplasm. "glycine:oxygen oxidoreductase (deaminating);Aminoacetic acid:oxygen oxidoreductase (deaminating)" (EC 1.4.3.19, 1.4.3.3), encoded by ZYRO0B01892g or ZYRO0A12804g or ZYRO0G21538g.
- glyoxylate [cytoplasm] <=> glyoxylate [extracellular]. glyoxylate transport, encoded by ZYRO0A01474g.
- glyoxylate [cytoplasm] <=> glyoxylate [peroxisome]. glyoxylate transport, no gene assigned.
- NAD + glycolate <=> glyoxylate + H+ + NADH in the cytoplasm. Glycolate:NAD+ oxidoreductase (EC 1.1.1.26), encoded by GOR1. NOTES: added after new annotation (PR #142)
- 3-oxalomalate(3-) <=> glyoxylate + oxaloacetate in the cytoplasm. 3-oxalomalate glyoxylate-lyase (oxaloacetate-forming) (EC 4.1.3.13), no gene assigned. NOTES: added after the Biolog update (PR #149); rhea:22032;3-oxalomalate(3-)_C Source
- 2-hydroxyglutarate <=> glyoxylate + 3 H+ + propionyl-CoA in the cytoplasm. seed:rxn00681, no gene assigned. NOTES: metabolites observed in metabolomics data (PR #156)
- glyoxylate + H2O + propionyl-CoA => CoA + H+ + (2R,3S)-3-methylmalate in the cytoplasm. malate/beta-methylmalate synthase (EC 2.3.3.-), no gene assigned. NOTES: metabolites observed in metabolomics data (PR #156)
- NAD + (2R,3S)-3-methylmalate => 2-oxobutanoate + CO2 + NADH in the cytoplasm. (2R,3S)-3-methylmalate:NAD+ oxidoreductase (EC 1.1.1.-, 1.1.1.85), no gene assigned. NOTES: metabolites observed in metabolomics data (PR #156)
- 2-oxobutanoate [cytoplasm] <=> 2-oxobutanoate [mitochondrion]. 2-oxobutanoate transporter, no gene assigned.
- H2O + O-succinyl-L-homoserine <=> 2-oxobutanoate + ammonium + H+ + succinate in the cytoplasm. O-Succinyl-L-homoserine succinate-lyase (deaminating; 2-oxobutanoate-forming) (EC 2.5.1.48), encoded by YLL058W or YML082W. NOTES: added after new annotation (PR #142)
- phosphate [mitochondrion] + succinate [cytoplasm] => phosphate [cytoplasm] + succinate [mitochondrion]. succinate transport, encoded by DIC1.
- FADH2 + fumarate <=> FAD + succinate in the mitochondrion. fumarate reductase (EC 1.3.1.6), encoded by FRD1.
- NAD + succinate <=> fumarate + H+ + NADH in the mitochondrion. succinate:NAD+ oxidoreductase (EC 1.3.1.6), encoded by OSM1. NOTES: added after new annotation (PR #142)
- fumarate [mitochondrion] + succinate [cytoplasm] => fumarate [cytoplasm] + succinate [mitochondrion]. succinate-fumarate transport, encoded by SFC1.
- fumarate [extracellular] <=> fumarate [cytoplasm]. formate transport, no gene assigned.
- succinate [extracellular] <=> succinate [cytoplasm]. succinate transport, no gene assigned.
- hydrogen sulfide + O-succinyl-L-homoserine <=> L-homocysteine + succinate in the cytoplasm. O4-succinyl-L-homoserine:hydrogen sulfide S-(3-amino-3-carboxypropyl)transferase; O-succinyl-L-homoserine succinate-lyase (adding hydrogen sulfide) (EC 2.5.1.-, 2.5.1.48), encoded by STR2 or YLL058W or YML082W. NOTES: added after the Biolog update (PR #149); rhea:27826;L-methionine_N Source
- ATP [cytoplasm] + H2O [cytoplasm] + propionyl-CoA [cytoplasm] => ADP [mitochondrion] + H+ [mitochondrion] + phosphate [mitochondrion] + propionyl-CoA [mitochondrion]. propionyl-CoA transport, no gene assigned. NOTES: added after Gapfilling (PR #185); MNXR106312
- H+ [cytoplasm] + oxaloacetate [cytoplasm] => H+ [mitochondrion] + oxaloacetate [mitochondrion]. oxaloacetate transport, encoded by OAC1.
- oxaloacetate [cytoplasm] <=> oxaloacetate [extracellular]. oxaloacetate transport, no gene assigned.
- H+ + oxaloacetate => CO2 + pyruvate in the cytoplasm. oxaloacetate carboxy-lyase (pyruvate-forming) (EC 4.1.3.17, 4.1.1.3), encoded by ZYRO0G04026g. NOTES: added after new annotation (PR #142)
- CoA + NADP(+) + 3-oxopropanoate => acetyl-CoA + CO2 + NADPH in the cytoplasm. 3-Oxopropanoate:NADP+ oxidoreductase (decarboxylating, CoA-acetylating) (EC 1.2.1.-, 1.2.1.18), no gene assigned. NOTES: metabolites observed in metabolomics data (PR #156)
- H+ + 3-oxopropanoate => acetaldehyde + CO2 in the cytoplasm. 3-oxopropanoate carboxy-lyase (EC 4.1.1.-, 4.2.1.155), no gene assigned. NOTES: metabolites observed in metabolomics data (PR #156)
- FAD + H+ + 2-hydroxyglutarate <=> 2-oxoglutarate + FADH2 in the cytoplasm. 2-Hydroxyglutarate:(acceptor) 2-oxidoreductase (EC 1.1.99.2), encoded by ZYRO0A07084g.
- H+ [cytoplasm] + L-cysteinylglycine [cytoplasm] <=> H+ [mitochondrion] + L-cysteinylglycine [mitochondrion]. L-cysteinylglycine transport, no gene assigned. NOTES: added after Gapfilling (PR #185); MNXR97002
- H2O + N-(4-oxoglutarate)-L-cysteinylglycine <=> 2-oxoglutarate + L-cysteinylglycine in the mitochondrion. Deaminated glutathione amidase (dGSH amidase) (EC 3.5.1.-) (Nitrilase homolog 1), encoded by NIT2. NOTES: added after new annotation (PR #142)
- H+ [extracellular] + 2-aminobutanoate [extracellular] <=> H+ [cytoplasm] + 2-aminobutanoate [cytoplasm]. 2-aminobutyrate transport, no gene assigned. NOTES: added after the Biolog update (PR #149); 2-aminobutanoate_N Source
- sulphite [cytoplasm] => sulphite [extracellular]. sulfite transport, encoded by SSU1.
- sulphite [cytoplasm] <=> sulphite [mitochondrion]. sulphite transport, no gene assigned. NOTES: added after Gapfilling (PR #185); MNXR104460
- hydrogen cyanide + thiosulfate <=> H+ + sulphite + thiocyanate in the mitochondrion. thiosulfate:cyanide sulfurtranserase (EC 2.8.1.1, 2.8.1.-), encoded by RDL1 or ZYRO0A05874g. NOTES: added after new annotation (PR #142)
- 4-hydroxybenzoyl-CoA + H2O => 4-hydroxybenzoate + CoA + H+ in the mitochondrion. 4-hydroxybenzoate formation, no gene assigned.
- 4-hydroxybenzoate [cytoplasm] <=> 4-hydroxybenzoate [mitochondrion]. 4-hydroxybenzoate transport, no gene assigned.
- 4-diphospho-1D-myo-inositol pentakisphosphate + H2O <=> 2 H+ + myo-inositol hexakisphosphate + phosphate in the cytoplasm. 4PP-IP5 depyrophosphorylation to IP6 (EC 2.7.4.21, 2.7.4.24, 3.6.1.52, 3.6.1.60), encoded by VIP1 or DDP1.
- 6-diphospho-1D-myo-inositol pentakisphosphate + H2O <=> 2 H+ + myo-inositol hexakisphosphate + phosphate in the cytoplasm. 6PP-IP5 depyrophosphorylation to IP6 (EC 2.7.4.21, 2.7.4.24, 3.6.1.52, 3.6.1.60), encoded by VIP1 or DDP1.
- myo-inositol hexakisphosphate [cytoplasm] <=> myo-inositol hexakisphosphate [nucleus]. inositol hexakisphosphate transport, no gene assigned.
- myo-inositol hexakisphosphate [extracellular] <=> myo-inositol hexakisphosphate [cytoplasm]. myo-inositol phosphate transport via diffusion (extracellular to periplasm), no gene assigned. NOTES: added after the Biolog update (PR #149); seed:rxn08925;myo-inositol hexakisphosphate_P Source
- 5-diphospho-1D-myo-inositol pentakisphosphate + H2O => 2 H+ + myo-inositol hexakisphosphate + phosphate in the cytoplasm. 5-diphosphoinositol-1,2,3,4,6-pentakisphosphate diphosphohydrolase (EC 3.6.1.52, 3.6.1.60), encoded by DDP1.
- S-methyl-5-thio-alpha-D-ribose 1-phosphate <=> S-methyl-5-thio-D-ribulose 1-phosphate in the cytoplasm. 5-methylthioribose-1-phosphate isomerase, encoded by MRI1.
- S-methyl-5-thio-D-ribulose 1-phosphate => 5-(methylsulfanyl)-2,3-dioxopentyl phosphate + H2O in the cytoplasm. 5-methylthio-5-deoxy-D-ribulose 1-phosphate dehydratase, encoded by BNA1.
- 5-diphospho-1D-myo-inositol pentakisphosphate + 2 H+ + phosphate <=> 4,5-bis(diphospho)-1D-myo-inositol tetrakisphosphate + H2O in the cytoplasm. 5PP-IP5 pyrophosphorylation to 4,5-PP2-IP4 (EC 2.7.4.21, 2.7.4.24), encoded by VIP1.
- 5-diphospho-1D-myo-inositol pentakisphosphate + 2 H+ + phosphate <=> 5,6-bis(diphospho)-1D-myo-inositol tetrakisphosphate + H2O in the cytoplasm. 5PP-IP5 pyrophosphorylation to 5,6-PP2-IP4 (EC 2.7.4.21, 2.7.4.24), encoded by VIP1.
- 5,6-bis(diphospho)-1D-myo-inositol tetrakisphosphate + 3 H2O => 6 H+ + myo-inositol 1,3,4,5,6-pentakisphosphate + 3 phosphate in the cytoplasm. diphosphoinositol-1,3,4,6-tetrakisphosphate diphosphohydrolase (EC 3.6.1.52, 3.6.1.60), encoded by DDP1.
- myo-inositol 1,3,4,5,6-pentakisphosphate [cytoplasm] <=> myo-inositol 1,3,4,5,6-pentakisphosphate [nucleus]. 1D-myo-inositol 1,3,4,5,6-pentakisphosphate diffusion, no gene assigned.
- CoA + H2O => adenosine 3',5'-bismonophosphate + 2 H+ + pantetheine 4'-phosphate in the mitochondrion. acyl carrier protein synthase (EC 2.7.8.7), encoded by PPT2.
- adenosine 3',5'-bismonophosphate [cytoplasm] <=> adenosine 3',5'-bismonophosphate [mitochondrion]. adenosine 3',5'-bisphosphate transport, encoded by YPR011C.
- pantetheine 4'-phosphate [cytoplasm] <=> pantetheine 4'-phosphate [mitochondrion]. panthetheine 4'-phosphate transport, no gene assigned.
- ATP + H+ + pantetheine 4'-phosphate => 3'-dephospho-CoA + diphosphate in the mitochondrion. panthetheine-phosphate adenylyltransferase, no gene assigned.
- geranylgeranyl diphosphate + isopentenyl diphosphate => diphosphate + pentaprenyl diphosphate in the cytoplasm. geranylgeranyltranstransferase, no gene assigned.
- pentaprenyl diphosphate [cytoplasm] <=> pentaprenyl diphosphate [mitochondrion]. pentaprenyl diphosphate transport, no gene assigned.
- 2 glutathione + hydrogen peroxide <=> glutathione disulfide + 2 H2O in the mitochondrion. glutathione peroxidase, mitochondria, encoded by GRX5.
- CoA + L-2-amino-3-oxobutanoate => acetyl-CoA + L-glycine in the cytoplasm. glycine C-acetyltransferase, no gene assigned.
- heme o + NADH + oxygen => H2O + heme a + NAD in the mitochondrion. heme O monooxygenase (EC 1.18.1.6), encoded by COX15 or (ARH1 and YAH1).
- heme a [mitochondrion] <=> heme a [cytoplasm]. heme a transport, no gene assigned.
- hydrogen peroxide + TRX1 => 2 H2O + TRX1 disulphide in the mitochondrion. hydrogen peroxide reductase (thioredoxin) (EC 1.11.1.15), encoded by PRX1 and TRX3.
- H2O + L-asparagine => ammonium + L-aspartate in the extracellular. L-asparaginase (EC 3.5.1.1), encoded by ASP3-1 or ASP3-2 or ASP3-3 or ASP3-4.
- (S)-lactaldehyde + H2O + NAD => (S)-lactate + 2 H+ + NADH in the cytoplasm. lactaldehyde dehydrogenase, encoded by GRE2.
- H2O + leukotriene A4 <=> (5S,6S)-di-HETE in the cytoplasm. leukotriene A4 hydrolase (EC 3.3.2.6), encoded by LAP2.
- H2O + leukotriene A4 <=> (5S,6S)-di-HETE in the nucleus. leukotriene A4 hydrolase (EC 3.3.2.6), encoded by LAP2.
- H2O + leukotriene A4 <=> Delta(6)-trans,Delta(8)-cis-leukotriene B4 in the cytoplasm. leukotriene A4 hydrolase (EC 3.3.2.6), encoded by LAP2.
- H2O + leukotriene A4 <=> Delta(6)-trans,Delta(8)-cis-leukotriene B4 in the nucleus. leukotriene A4 hydrolase (EC 3.3.2.6), encoded by LAP2.
- H2O + leukotriene A4 <=> leukotriene B4 in the cytoplasm. leukotriene A4 hydrolase (EC 3.3.2.6), encoded by LAP2.
- H2O + leukotriene A4 <=> leukotriene B4 in the nucleus. leukotriene A4 hydrolase (EC 3.3.2.6), encoded by LAP2.
- H+ [cytoplasm] + NADH [cytoplasm] + ubiquinone-6 [mitochondrion] => NAD [cytoplasm] + ubiquinol-6 [mitochondrion]. NADH dehydrogenase, cytosolic/mitochondrial (EC 1.6.5.9), encoded by NDE2 or NDE1.
- H+ + NADH + ubiquinone-6 => NAD + ubiquinol-6 in the mitochondrion. NADH:ubiquinone oxidoreductase (EC 1.6.5.9), encoded by NDI1.
- H2O + UDP => H+ + phosphate + UMP in the Golgi. nucleoside diphosphatase (EC 3.6.1.42), encoded by GDA1.
- UMP [cytoplasm] <=> UMP [Golgi]. UMP transport, no gene assigned. NOTES: added after Gapfilling (PR #185); MNXR105127
- GDP + H2O => GMP + H+ + phosphate in the Golgi. nucleoside-diphosphatase (GDP), Golgi (EC 3.6.1.42), encoded by GDA1.
- GDP-alpha-D-mannose [cytoplasm] + GMP [Golgi] => GDP-alpha-D-mannose [Golgi] + GMP [cytoplasm]. GDP-mannose antiport, encoded by ZYRO0E08888g.
- GDP-alpha-D-mannose + inositol-P-ceramide A (C24) => GDP + mannosylinositol phosphorylceramide A (C24) in the Golgi. MIPC synthase (EC 2.-.-.-, 2.4.-.-), encoded by (CSG2 and CSH1) or (CSG2 and ZYRO0F08800g).
- mannosylinositol phosphorylceramide A (C24) [Golgi] + 1-phosphatidyl-1D-myo-inositol (1-16:0, 2-16:1) [Golgi membrane] => inositol phosphomannosylinositol phosphoceramide A (C24) [Golgi] + diglyceride (1-16:0, 2-16:1) [Golgi membrane]. inositolphosphotransferase (PI (1-16:0, 2-16:1) MIPC-A (C24)) (EC 2.-.-.-), encoded by IPT1.
- inositol phosphomannosylinositol phosphoceramide A (C24) [Golgi] => 1.29853 inositol phosphomannosylinositol phosphoceramide backbone [Golgi] + 0.284483 C18:0 chain [cytoplasm] + 0.368644 C24:0 chain [cytoplasm]. inositol phosphomannosylinositol phosphoceramide A (C24) [Golgi] SLIME rxn, no gene assigned. NOTES: pseudo-reaction part of the SLIMEr formalism (PR #112); units in mg/gDWh
- inositol phosphomannosylinositol phosphoceramide backbone [Golgi] => inositol phosphomannosylinositol phosphoceramide backbone [cytoplasm]. inositol phosphomannosylinositol phosphoceramide transport, no gene assigned. NOTES: pseudo-reaction part of the SLIMEr formalism (PR #112); units in mg/gDWh
- 0.00808584 C16:0 chain + 0.0237302 C16:1 chain + 0.00226632 C18:0 chain + 0.00870664 C18:1 chain => lipid chain in the cytoplasm. lipid chain pseudoreaction, no gene assigned. NOTES: pseudo-reaction part of the SLIMEr formalism (PR #112); units in mg/gDWh
- lipid backbone + lipid chain => lipid in the cytoplasm. lipid pseudoreaction - merge, no gene assigned. NOTES: pseudo-reaction part of the SLIMEr formalism (PR #112); units in mg/gDWh
- inositol phosphomannosylinositol phosphoceramide A (C24) [Golgi] <=> inositol phosphomannosylinositol phosphoceramide A (C24) [endoplasmic reticulum]. M(IP)2C transport, no gene assigned.
- diglyceride (1-16:0, 2-16:1) [endoplasmic reticulum membrane] <=> diglyceride (1-16:0, 2-16:1) [Golgi membrane]. diglyceride (1-16:0, 2-16:1) transport, ER membrane-Golgi membrane, no gene assigned.
- mannosylinositol phosphorylceramide A (C24) [Golgi] + 1-phosphatidyl-1D-myo-inositol (1-16:1, 2-16:1) [Golgi membrane] => inositol phosphomannosylinositol phosphoceramide A (C24) [Golgi] + diglyceride (1-16:1, 2-16:1) [Golgi membrane]. inositolphosphotransferase (PI (1-16:1, 2-16:1) MIPC-A (C24)) (EC 2.-.-.-), encoded by IPT1.
- diglyceride (1-16:1, 2-16:1) [endoplasmic reticulum membrane] <=> diglyceride (1-16:1, 2-16:1) [Golgi membrane]. diglyceride (1-16:1, 2-16:1) transport, ER membrane-Golgi membrane, no gene assigned.
- mannosylinositol phosphorylceramide A (C24) [Golgi] + 1-phosphatidyl-1D-myo-inositol (1-18:0, 2-16:1) [Golgi membrane] => inositol phosphomannosylinositol phosphoceramide A (C24) [Golgi] + diglyceride (1-18:0, 2-16:1) [Golgi membrane]. inositolphosphotransferase (PI (1-18:0, 2-16:1) MIPC-A (C24)) (EC 2.-.-.-), encoded by IPT1.
- diglyceride (1-18:0, 2-16:1) [endoplasmic reticulum membrane] <=> diglyceride (1-18:0, 2-16:1) [Golgi membrane]. diglyceride (1-18:0, 2-16:1) transport, ER membrane-Golgi membrane, no gene assigned.